Betaine biosynthesis via choline pathway in Citrobacter telavivensis

Class: Amine and polyamine biosynthesis. Proteins placed by automatic annotation (unreviewed entries).

Sub-pathway: betaine from betaine aldehyde
Step 1 of 1: betaine-aldehyde dehydrogenase (EC 1.2.1.8); choline dehydrogenase (EC 1.1.99.1). Genes: betA (GBB84_02490, A0A6L5E448)
  betaine aldehyde + NAD(+) + H2O = glycine betaine + NADH + 2 H(+) [RHEA:15305]
  choline + A = betaine aldehyde + AH2 [RHEA:17433]
Step 1 of 1: betaine-aldehyde dehydrogenase (EC 1.2.1.8). Genes: betB (GBB84_02485, A0A6L5E5M7)
  betaine aldehyde + NAD(+) + H2O = glycine betaine + NADH + 2 H(+) [RHEA:15305]
  betaine aldehyde + NADP(+) + H2O = glycine betaine + NADPH + 2 H(+) [RHEA:30067]

Not placed at a step:
Other members. Genes: betI (GBB84_02480, A0A6L5E2Q6)
